Adenosylcobalamin biosynthesis in Chimaeribacter californicus

Class: Cofactor biosynthesis. Proteins placed by automatic annotation (unreviewed entries).

Sub-pathway: adenosylcobalamin from cob(II)yrinate a,c-diamide
Step 2 of 7: corrinoid adenosyltransferase (EC 2.5.1.17). Genes: cobO (CYR55_02235, A0A2N5EGK8)
  2 cob(II)yrinate a,c diamide + reduced [electron-transfer flavoprotein] + 2 ATP = 2 adenosylcob(III)yrinate a,c-diamide + 2 triphosphate + oxidized [electron-transfer flavoprotein] + 3 H(+) [RHEA:11528]
  2 cob(II)alamin + reduced [electron-transfer flavoprotein] + 2 ATP = 2 adenosylcob(III)alamin + 2 triphosphate + oxidized [electron-transfer flavoprotein] + 3 H(+) [RHEA:28671]
Step 7 of 7: adenosylcobinamide-GDP ribazoletransferase (EC 2.7.8.26). Genes: cobS (CYR55_02225, A0A2N5EGJ0)
  alpha-ribazole + adenosylcob(III)inamide-GDP = adenosylcob(III)alamin + GMP + H(+) [RHEA:16049]
  alpha-ribazole 5'-phosphate + adenosylcob(III)inamide-GDP = adenosylcob(III)alamin 5'-phosphate + GMP + H(+) [RHEA:23560]

Sub-pathway: precorrin-2 from uroporphyrinogen III
Step 1 of 1: uroporphyrinogen-III C-methyltransferase (EC 2.1.1.107); precorrin-2 dehydrogenase (EC 1.3.1.76); sirohydrochlorin ferrochelatase (EC 4.99.1.4). Genes: cobA (CYR55_13990, A0A2N5E2T4), cobA (CYR55_03330, A0A2N5EEJ8)
  uroporphyrinogen III + 2 S-adenosyl-L-methionine = precorrin-2 + 2 S-adenosyl-L-homocysteine + H(+) [RHEA:32459]
  precorrin-2 + NAD(+) = sirohydrochlorin + NADH + 2 H(+) [RHEA:15613]
  siroheme + 2 H(+) = sirohydrochlorin + Fe(2+) [RHEA:24360]
